Organism: Actinacidiphila paucisporea. Proteins placed by automatic annotation (unreviewed entries).

Sub-pathway: UDP-alpha-D-glucuronate from UDP-alpha-D-glucose
Step 1 of 1: UDP-glucose 6-dehydrogenase (EC 1.1.1.22). Genes: SAMN05216499_107236 (A0A1M7F8X0), SAMN05216499_13319 (A0A1M7QF62)
  UDP-alpha-D-glucose + 2 NAD(+) + H2O = UDP-alpha-D-glucuronate + 2 NADH + 3 H(+) [RHEA:23596]

Pathway: UDP-alpha-D-glucuronate biosynthesis (nucleotide-sugar biosynthesis) in Actinacidiphila paucisporea.
